Organism: Malus domestica
Source: PlantRegMap (part 3 of 5)
Method: promoter scan with the factor's binding motif, no further support

Genes with the motif in their promoter, continued:
MDP0000399958, MDP0000319444, MDP0000188674, MDP0000245016, MDP0000022950, MDP0000749708, MDP0000404648, MDP0000327628, MDP0000902360, MDP0000295860, MDP0000476097, MDP0000270582, MDP0000382467, MDP0000465844, MDP0000167358, MDP0000415910, MDP0000291164, MDP0000266039, MDP0000206430, MDP0000294970, MDP0000134513, MDP0000334210, MDP0000123802, MDP0000213893, MDP0000276798,
MDP0000258977, MDP0000235672, MDP0000225132, MDP0000301407, MDP0000264186, MDP0000295593, MDP0000290529, MDP0000151526, MDP0000309735, MDP0000257227, MDP0000170857, MDP0000224677, MDP0000143048, MDP0000172095, MDP0000272284, MDP0000607749, MDP0000233021, MDP0000550529, MDP0000123845, MDP0000494947, MDP0000305353, MDP0000137841, MDP0000286939, MDP0000134899, MDP0000295064,
MDP0000311848, MDP0000401368, MDP0000300125, MDP0000178197, MDP0000302858, MDP0000306035, MDP0000180676, MDP0000214692, MDP0000770881, MDP0000929983, MDP0000252969, MDP0000252036, MDP0000557836, MDP0000840515, MDP0000128653, MDP0000826005, MDP0000255375, MDP0000245600, MDP0000306653, MDP0000156354, MDP0000205294, MDP0000242151, MDP0000276918, MDP0000163328, MDP0000803116,
MDP0000286933, MDP0000619821, MDP0000257929, MDP0000275460, MDP0000282906, MDP0000419945, MDP0000768771, MDP0000348768, MDP0000229364, MDP0000278230, MDP0000621034, MDP0000948331, MDP0000739149, MDP0000242926, MDP0000163645, MDP0000286353, MDP0000503044, MDP0000186815, MDP0000259508, MDP0000635661, MDP0000643891, MDP0000300667, MDP0000258780, MDP0000149042, MDP0000306503,
MDP0000649759, MDP0000332896, MDP0000605632, MDP0000467778, MDP0000348067, MDP0000150051, MDP0000881275, MDP0000134153, MDP0000388582, MDP0000310423, MDP0000355230, MDP0000327971, MDP0000853943, MDP0000056491, MDP0000707930, MDP0000308794, MDP0000294385, MDP0000200253, MDP0000213002, MDP0000633537, MDP0000640034, MDP0000235959, MDP0000239727, MDP0000178921, MDP0000905593,
MDP0000314369, MDP0000126996, MDP0000242979, MDP0000948924, MDP0000315100, MDP0000543592, MDP0000673553, MDP0000291992, MDP0000864969, MDP0000138218, MDP0000181342, MDP0000557597, MDP0000201853, MDP0000482907, MDP0000201148, MDP0000272848, MDP0000196055, MDP0000286312, MDP0000401076, MDP0000267674, MDP0000184872, MDP0000143554, MDP0000213574, MDP0000585959, MDP0000274035,
MDP0000141448, MDP0000285955, MDP0000470693, MDP0000728083, MDP0000186175, MDP0000127466, MDP0000128458, MDP0000187805, MDP0000201059, MDP0000678361, MDP0000247878, MDP0000244857, MDP0000530789, MDP0000376136, MDP0000313786, MDP0000512080, MDP0000796451, MDP0000871812, MDP0000137971, MDP0000276257, MDP0000701371, MDP0000280471, MDP0000449309, MDP0000308222, MDP0000225330,
MDP0000232586, MDP0000727636, MDP0000312928, MDP0000176227, MDP0000434336, MDP0000289488, MDP0000274723, MDP0000294700, MDP0000620245, MDP0000187088, MDP0000240913, MDP0000316000, MDP0000655196, MDP0000293457, MDP0000203867, MDP0000169913, MDP0000144573, MDP0000214838, MDP0000177425, MDP0000271694, MDP0000205957, MDP0000156450, MDP0000296812, MDP0000136272, MDP0000119422,
MDP0000164358, MDP0000224534, MDP0000191231, MDP0000460658, MDP0000171563, MDP0000823812, MDP0000235045, MDP0000688572, MDP0000256628, MDP0000233260, MDP0000632432, MDP0000152938, MDP0000240189, MDP0000269746, MDP0000293599, MDP0000282589, MDP0000168857, MDP0000133761, MDP0000156161, MDP0000715361, MDP0000152377, MDP0000805898, MDP0000135165, MDP0000136180, MDP0000129063,
MDP0000308332, MDP0000139961, MDP0000457624, MDP0000198126, MDP0000309283, MDP0000160831, MDP0000258205, MDP0000145512, MDP0000174818, MDP0000329955, MDP0000785691, MDP0000692967, MDP0000263835, MDP0000802663, MDP0000193278, MDP0000461300, MDP0000191492, MDP0000132914, MDP0000774068, MDP0000415454, MDP0000830662, MDP0000663772, MDP0000862491, MDP0000226223, MDP0000251174,
MDP0000437997, MDP0000126048, MDP0000288926, MDP0000319966, MDP0000279583, MDP0000154788, MDP0000290414, MDP0000284187, MDP0000675405, MDP0000158480, MDP0000547757, MDP0000137713, MDP0000584537, MDP0000328589, MDP0000144205, MDP0000150068, MDP0000791089, MDP0000297753, MDP0000166889, MDP0000210492, MDP0000605118, MDP0000871011, MDP0000194597, MDP0000263287, MDP0000247793,
MDP0000353341, MDP0000496792, MDP0000930948, MDP0000175377, MDP0000698253, MDP0000289460, MDP0000293200, MDP0000495592, MDP0000520489, MDP0000238477, MDP0000150446, MDP0000125038, MDP0000456271, MDP0000382336, MDP0000931873, MDP0000219041, MDP0000223683, MDP0000725994, MDP0000531696, MDP0000157113, MDP0000745681, MDP0000258914, MDP0000200122, MDP0000580435, MDP0000313816,
MDP0000228072, MDP0000527962, MDP0000152817, MDP0000789285, MDP0000588582, MDP0000389630, MDP0000125748, MDP0000919338, MDP0000887949, MDP0000700402, MDP0000293609, MDP0000122571, MDP0000584505, MDP0000251594, MDP0000131669, MDP0000211991, MDP0000400817, MDP0000216679, MDP0000397753, MDP0000167396, MDP0000419001, MDP0000191767, MDP0000181940, MDP0000277957, MDP0000781200,
MDP0000462686, MDP0000229894, MDP0000154115, MDP0000657439, MDP0000136340, MDP0000922842, MDP0000284557, MDP0000130539, MDP0000228225, MDP0000863498, MDP0000309670, MDP0000506810, MDP0000308201, MDP0000850255, MDP0000160435, MDP0000310641, MDP0000710155, MDP0000701514, MDP0000153587, MDP0000671723, MDP0000179479, MDP0000294429, MDP0000219089, MDP0000290971, MDP0000222883,
MDP0000480567, MDP0000322264, MDP0000292743, MDP0000295145, MDP0000173048, MDP0000296619, MDP0000661731, MDP0000625772, MDP0000259977, MDP0000424190, MDP0000254473, MDP0000185796, MDP0000245842, MDP0000569556, MDP0000735421, MDP0000679635, MDP0000652524, MDP0000265233, MDP0000441758, MDP0000044656, MDP0000353180, MDP0000182032, MDP0000271764, MDP0000169669, MDP0000475073,
MDP0000132832, MDP0000311776, MDP0000744506, MDP0000249098, MDP0000332899, MDP0000184651, MDP0000442191, MDP0000152705, MDP0000146240, MDP0000217678, MDP0000142242, MDP0000171628, MDP0000285074, MDP0000227287, MDP0000140157, MDP0000875783, MDP0000751443, MDP0000583070, MDP0000618172, MDP0000159462, MDP0000279154, MDP0000715465, MDP0000478954, MDP0000820058, MDP0000122993,
MDP0000306862, MDP0000159747, MDP0000212398, MDP0000841470, MDP0000871273, MDP0000182230, MDP0000132263, MDP0000659695, MDP0000149492, MDP0000146926, MDP0000269830, MDP0000267643, MDP0000271766, MDP0000154902, MDP0000893535, MDP0000233594, MDP0000252038, MDP0000291733, MDP0000286385, MDP0000318348, MDP0000165243, MDP0000194077, MDP0000421226, MDP0000799960, MDP0000159247,
MDP0000495488, MDP0000255994, MDP0000242848, MDP0000716032, MDP0000235571, MDP0000021772, MDP0000603006, MDP0000152140, MDP0000283427, MDP0000160711, MDP0000262667, MDP0000275407, MDP0000178079, MDP0000210785, MDP0000233751, MDP0000288107, MDP0000278259, MDP0000126462, MDP0000234244, MDP0000150191, MDP0000491578, MDP0000248721, MDP0000311532, MDP0000582958, MDP0000273230,
MDP0000901798, MDP0000246923, MDP0000839889, MDP0000211661, MDP0000040259, MDP0000225839, MDP0000212159, MDP0000386723, MDP0000195381, MDP0000231246, MDP0000141155, MDP0000121646, MDP0000543964, MDP0000473182, MDP0000722904, MDP0000295452, MDP0000135672, MDP0000225595, MDP0000773021, MDP0000167888, MDP0000300378, MDP0000438030, MDP0000323356, MDP0000272583, MDP0000307929,
MDP0000255530, MDP0000794979, MDP0000316452, MDP0000736248, MDP0000056935, MDP0000534716, MDP0000827637, MDP0000433694, MDP0000203781, MDP0000168167, MDP0000161987, MDP0000556306, MDP0000277822, MDP0000299027, MDP0000234889, MDP0000574604, MDP0000779795, MDP0000646431, MDP0000297146, MDP0000132654, MDP0000942775, MDP0000417190, MDP0000235028, MDP0000273436, MDP0000455477,
MDP0000470500, MDP0000227189, MDP0000306684, MDP0000163924, MDP0000221602, MDP0000201085, MDP0000360747, MDP0000255932, MDP0000211193, MDP0000273320, MDP0000260962, MDP0000301533, MDP0000334769, MDP0000265793, MDP0000131308, MDP0000124500, MDP0000130825, MDP0000674412, MDP0000167955, MDP0000176668, MDP0000199532, MDP0000200608, MDP0000209662, MDP0000333691, MDP0000281540,
MDP0000247888, MDP0000257668, MDP0000203688, MDP0000211600, MDP0000177505, MDP0000322139, MDP0000397164, MDP0000412490, MDP0000914171, MDP0000394411, MDP0000282415, MDP0000867150, MDP0000803726, MDP0000297189, MDP0000336024, MDP0000192492, MDP0000250960, MDP0000256038, MDP0000370712, MDP0000131094, MDP0000375160, MDP0000231490, MDP0000272620, MDP0000312017, MDP0000124069,
MDP0000311868, MDP0000160719, MDP0000312563, MDP0000279619, MDP0000313787, MDP0000830519, MDP0000151239, MDP0000126770, MDP0000321077, MDP0000322985, MDP0000317079, MDP0000199795, MDP0000389147, MDP0000203894, MDP0000774227, MDP0000232659, MDP0000483301, MDP0000501226, MDP0000168835, MDP0000316584, MDP0000491119, MDP0000123837, MDP0000841913, MDP0000276174, MDP0000254297,
MDP0000290254, MDP0000195204, MDP0000796490, MDP0000605106, MDP0000219552, MDP0000305964, MDP0000520089, MDP0000155814, MDP0000260963, MDP0000123102, MDP0000412781, MDP0000303653, MDP0000181485, MDP0000370612, MDP0000222238, MDP0000686137, MDP0000336536, MDP0000136469, MDP0000274626, MDP0000305441, MDP0000264715, MDP0000402356, MDP0000180178, MDP0000214729, MDP0000185254,
MDP0000265636, MDP0000191730, MDP0000265047, MDP0000185766, MDP0000834854, MDP0000286751, MDP0000477371, MDP0000592944, MDP0000188562, MDP0000234067, MDP0000284531, MDP0000312093, MDP0000226125, MDP0000457380, MDP0000012693, MDP0000636144, MDP0000619099, MDP0000297821, MDP0000810896, MDP0000342113, MDP0000265729, MDP0000189941, MDP0000225163, MDP0000141329, MDP0000847422,
MDP0000358888, MDP0000273085, MDP0000305152, MDP0000193044, MDP0000287275, MDP0000269100, MDP0000941173, MDP0000531313, MDP0000229275, MDP0000173059, MDP0000275704, MDP0000175225, MDP0000318316, MDP0000302779, MDP0000448817, MDP0000197386, MDP0000380269, MDP0000183627, MDP0000229775, MDP0000233640, MDP0000124963, MDP0000349420, MDP0000150372, MDP0000129053, MDP0000682317,
MDP0000833444, MDP0000163572, MDP0000120928, MDP0000354444, MDP0000211019, MDP0000278707, MDP0000250312, MDP0000693325, MDP0000217406, MDP0000124742, MDP0000185840, MDP0000289982, MDP0000276026, MDP0000164594, MDP0000134918, MDP0000250102, MDP0000369335, MDP0000264406, MDP0000235432, MDP0000174621, MDP0000160526, MDP0000174282, MDP0000286488, MDP0000225995, MDP0000421959,
MDP0000626995, MDP0000316249, MDP0000183540, MDP0000241086, MDP0000313171, MDP0000359055, MDP0000148903, MDP0000291545, MDP0000209670, MDP0000623542, MDP0000437676, MDP0000303356, MDP0000303268, MDP0000720065, MDP0000307442, MDP0000293935, MDP0000293059, MDP0000680059, MDP0000221184, MDP0000889223, MDP0000228611, MDP0000889408, MDP0000222377, MDP0000236536, MDP0000159797,
MDP0000166590, MDP0000311035, MDP0000190310, MDP0000321593, MDP0000633194, MDP0000190173, MDP0000258610, MDP0000462149, MDP0000949677, MDP0000208604, MDP0000154506, MDP0000667089, MDP0000273740, MDP0000190438, MDP0000907489, MDP0000304472, MDP0000127125, MDP0000015854, MDP0000273845, MDP0000945492, MDP0000213014, MDP0000943446, MDP0000921864, MDP0000230174, MDP0000008280,
MDP0000121305, MDP0000092936, MDP0000040235, MDP0000252047, MDP0000150492, MDP0000162707, MDP0000188942, MDP0000536969, MDP0000131562, MDP0000200682, MDP0000158152, MDP0000187139, MDP0000278275, MDP0000158929, MDP0000132843, MDP0000242314, MDP0000299669, MDP0000151190, MDP0000212731, MDP0000158927, MDP0000171985, MDP0000238442, MDP0000124196, MDP0000881647, MDP0000121055,
MDP0000274441, MDP0000202242, MDP0000408297, MDP0000779773, MDP0000189372, MDP0000493936, MDP0000385309, MDP0000196339, MDP0000620480, MDP0000682401, MDP0000346933, MDP0000392194, MDP0000754989, MDP0000286153, MDP0000281935, MDP0000681199, MDP0000915947, MDP0000248064, MDP0000929882, MDP0000183867, MDP0000249439, MDP0000277073, MDP0000462161, MDP0000310356, MDP0000147123,
MDP0000267622, MDP0000181669, MDP0000180284, MDP0000160938, MDP0000615109, MDP0000803342, MDP0000139297, MDP0000144793, MDP0000409732, MDP0000177048, MDP0000216765, MDP0000882029, MDP0000193393, MDP0000518506, MDP0000306441, MDP0000330858, MDP0000315831, MDP0000315338, MDP0000663723, MDP0000577111, MDP0000297459, MDP0000285225, MDP0000161619, MDP0000258171, MDP0000523718,
MDP0000290935, MDP0000287798, MDP0000549292, MDP0000290457, MDP0000275084, MDP0000294006, MDP0000301950, MDP0000135185, MDP0000306656, MDP0000197306, MDP0000320471, MDP0000258391, MDP0000154928, MDP0000229755, MDP0000233293, MDP0000184045, MDP0000119427, MDP0000482184, MDP0000262602, MDP0000246204, MDP0000571356, MDP0000417542, MDP0000281698, MDP0000312519, MDP0000398639,
MDP0000227527, MDP0000697477, MDP0000243622, MDP0000935120, MDP0000276435, MDP0000452772, MDP0000937443, MDP0000800317, MDP0000047001, MDP0000171689, MDP0000312618, MDP0000188276, MDP0000225014, MDP0000138182, MDP0000938684, MDP0000129515, MDP0000122433, MDP0000511675, MDP0000302198, MDP0000225609, MDP0000768962, MDP0000186531, MDP0000580803, MDP0000938094, MDP0000135063,
MDP0000279936, MDP0000166059, MDP0000247014, MDP0000404660, MDP0000828055, MDP0000164576, MDP0000841134, MDP0000299045, MDP0000274905, MDP0000132608, MDP0000878409, MDP0000315705, MDP0000266176, MDP0000250308, MDP0000177497, MDP0000746063, MDP0000232608, MDP0000295171, MDP0000188637, MDP0000196436, MDP0000255394, MDP0000143909, MDP0000121806, MDP0000274766, MDP0000285029,
MDP0000424978, MDP0000280036, MDP0000129126, MDP0000744833, MDP0000321938, MDP0000238259, MDP0000581822, MDP0000248773, MDP0000282326, MDP0000317067, MDP0000314074, MDP0000346260, MDP0000463117, MDP0000125650, MDP0000162215, MDP0000168839, MDP0000171423, MDP0000225179, MDP0000319342, MDP0000495007, MDP0000215675, MDP0000859052, MDP0000634609, MDP0000130118, MDP0000321870,
MDP0000236016, MDP0000134619, MDP0000150726, MDP0000158669, MDP0000260375, MDP0000174412, MDP0000135483, MDP0000197398, MDP0000639101, MDP0000311835, MDP0000382746, MDP0000200358, MDP0000238119, MDP0000188353, MDP0000226112, MDP0000525626, MDP0000193270, MDP0000663428, MDP0000658449, MDP0000161041, MDP0000239617, MDP0000656639, MDP0000279979, MDP0000406019, MDP0000397563,
MDP0000874982, MDP0000478441, MDP0000262811, MDP0000606482, MDP0000702352, MDP0000427071, MDP0000186541, MDP0000909869, MDP0000842796, MDP0000665604, MDP0000276202, MDP0000190783, MDP0000325739, MDP0000239469, MDP0000651448, MDP0000478081, MDP0000261183, MDP0000157497, MDP0000191710, MDP0000313439, MDP0000189384, MDP0000413272, MDP0000272841, MDP0000796252, MDP0000455180,
MDP0000866651, MDP0000124829, MDP0000321404, MDP0000201216, MDP0000903313, MDP0000176628, MDP0000571638, MDP0000548529, MDP0000860563, MDP0000322619, MDP0000253200, MDP0000321866, MDP0000126623, MDP0000190363, MDP0000349437, MDP0000558221, MDP0000250688, MDP0000925447, MDP0000150006, MDP0000293828, MDP0000277302, MDP0000662756, MDP0000861535, MDP0000181606, MDP0000810244,
MDP0000916064, MDP0000658830, MDP0000352480, MDP0000309741, MDP0000717056, MDP0000314127, MDP0000763453, MDP0000244424, MDP0000286554, MDP0000200254, MDP0000801476, MDP0000138701, MDP0000237000, MDP0000834632, MDP0000519234, MDP0000624839, MDP0000248399, MDP0000192776, MDP0000242205, MDP0000319909, MDP0000158652, MDP0000139525, MDP0000192956, MDP0000772278, MDP0000124281,
MDP0000585464, MDP0000288413, MDP0000817831, MDP0000136075, MDP0000306773, MDP0000941410, MDP0000763960, MDP0000261749, MDP0000718066, MDP0000267886, MDP0000686192, MDP0000230489, MDP0000183286, MDP0000272631, MDP0000270051, MDP0000257380, MDP0000294407, MDP0000454047, MDP0000799347, MDP0000158812, MDP0000145511, MDP0000153733, MDP0000171645, MDP0000247739, MDP0000253201,
MDP0000139362, MDP0000300751, MDP0000124821, MDP0000240888, MDP0000745654, MDP0000168819, MDP0000130865, MDP0000306710, MDP0000151350, MDP0000282919, MDP0000302966, MDP0000319854, MDP0000184509, MDP0000843015, MDP0000231375, MDP0000306760, MDP0000300116, MDP0000261180, MDP0000308536, MDP0000137804, MDP0000815971, MDP0000301022, MDP0000143633, MDP0000646673, MDP0000300450,
MDP0000300275, MDP0000313248, MDP0000159765, MDP0000279447, MDP0000332351, MDP0000259786, MDP0000318891, MDP0000244872, MDP0000856185, MDP0000758919, MDP0000795431, MDP0000819132, MDP0000319960, MDP0000270046, MDP0000277733, MDP0000271500, MDP0000288977, MDP0000260373, MDP0000194672, MDP0000259112, MDP0000159344, MDP0000205760, MDP0000177330, MDP0000290510, MDP0000248461,
MDP0000296859, MDP0000303098, MDP0000811981, MDP0000868775, MDP0000418040, MDP0000279281, MDP0000716321, MDP0000593225, MDP0000709342, MDP0000146017, MDP0000224428, MDP0000649912, MDP0000913810, MDP0000358470, MDP0000268388, MDP0000289642, MDP0000314806, MDP0000172943, MDP0000202726, MDP0000457988, MDP0000597821, MDP0000261375, MDP0000254664, MDP0000910670, MDP0000126328,
MDP0000135982, MDP0000172394, MDP0000119988, MDP0000436834, MDP0000265155, MDP0000206300, MDP0000789339, MDP0000548560, MDP0000834172, MDP0000466683, MDP0000294740, MDP0000340391, MDP0000153185, MDP0000225483, MDP0000163120, MDP0000311106, MDP0000263576, MDP0000219584, MDP0000450994, MDP0000575967, MDP0000228542, MDP0000228658, MDP0000314478, MDP0000158907, MDP0000166915,
MDP0000260497, MDP0000283804, MDP0000172441, MDP0000142665, MDP0000256797, MDP0000326719, MDP0000299118, MDP0000547732, MDP0000341930, MDP0000330332, MDP0000308750, MDP0000350816, MDP0000138835, MDP0000418544, MDP0000358625, MDP0000295653, MDP0000253640, MDP0000279862, MDP0000931380, MDP0000745725, MDP0000294759, MDP0000176974, MDP0000138248, MDP0000277296, MDP0000320684,
MDP0000155503, MDP0000256354, MDP0000285240, MDP0000197456, MDP0000125601, MDP0000320408, MDP0000163490, MDP0000246967, MDP0000608906, MDP0000142459, MDP0000309992, MDP0000613011, MDP0000782681, MDP0000303750, MDP0000422558, MDP0000174018, MDP0000125572, MDP0000286332, MDP0000120572, MDP0000216513, MDP0000146509, MDP0000264476, MDP0000065895, MDP0000838441, MDP0000581262,
MDP0000726014, MDP0000738777, MDP0000290320, MDP0000198120, MDP0000197818, MDP0000281865, MDP0000644249, MDP0000157736, MDP0000306673, MDP0000119385, MDP0000241913, MDP0000220167, MDP0000161117, MDP0000452189, MDP0000744407, MDP0000119604, MDP0000275503, MDP0000687763, MDP0000140178, MDP0000186834, MDP0000853441, MDP0000241967, MDP0000193095, MDP0000303455, MDP0000184143,
MDP0000302246, MDP0000237405, MDP0000939414, MDP0000300808, MDP0000150999, MDP0000557365, MDP0000325491, MDP0000232805, MDP0000449494, MDP0000167228, MDP0000007682, MDP0000233503, MDP0000469664, MDP0000266487, MDP0000317525, MDP0000252595, MDP0000312450, MDP0000148535, MDP0000518885, MDP0000203385, MDP0000157974, MDP0000305859, MDP0000142022, MDP0000165931, MDP0000238469,
MDP0000214320, MDP0000180752, MDP0000213948, MDP0000269261, MDP0000167570, MDP0000269990, MDP0000167281, MDP0000046497, MDP0000517955, MDP0000755424, MDP0000315125, MDP0000319456, MDP0000679420, MDP0000165593, MDP0000188459, MDP0000173552, MDP0000242596, MDP0000186553, MDP0000214746, MDP0000145663, MDP0000130442, MDP0000176574, MDP0000850802, MDP0000320496, MDP0000368412,
MDP0000130255, MDP0000146076, MDP0000921515, MDP0000245651, MDP0000899966, MDP0000138890, MDP0000941903, MDP0000302686, MDP0000322685, MDP0000266603, MDP0000805368, MDP0000189972, MDP0000170673, MDP0000120872, MDP0000127647, MDP0000154175, MDP0000195743, MDP0000147232, MDP0000407802, MDP0000254535, MDP0000182020, MDP0000216825, MDP0000150953, MDP0000424205, MDP0000333926,
MDP0000219021, MDP0000241365, MDP0000155725, MDP0000804929, MDP0000211660, MDP0000742957, MDP0000414041, MDP0000129926, MDP0000189425, MDP0000331509, MDP0000128979, MDP0000372647, MDP0000297900, MDP0000263267, MDP0000176743, MDP0000311438, MDP0000815966, MDP0000332471, MDP0000319912, MDP0000221593, MDP0000216602, MDP0000495881, MDP0000196661, MDP0000573935, MDP0000171185,
MDP0000399495, MDP0000766591, MDP0000290711, MDP0000688394, MDP0000165749, MDP0000319763, MDP0000128700, MDP0000795863, MDP0000250245, MDP0000255115, MDP0000311780, MDP0000280627, MDP0000206990, MDP0000136799, MDP0000218428, MDP0000512175, MDP0000284211, MDP0000128263, MDP0000305994, MDP0000187921, MDP0000948727, MDP0000127009, MDP0000197869, MDP0000293963, MDP0000713910,
MDP0000215788, MDP0000177217, MDP0000711254, MDP0000582841, MDP0000187655, MDP0000132839, MDP0000727725, MDP0000201420, MDP0000148645, MDP0000819023, MDP0000917158, MDP0000267372, MDP0000306498, MDP0000131267, MDP0000197162, MDP0000227076, MDP0000163976, MDP0000157686, MDP0000767063, MDP0000239133, MDP0000630821, MDP0000274831, MDP0000593991, MDP0000667375, MDP0000211617,
MDP0000279255, MDP0000118943, MDP0000123549, MDP0000170865, MDP0000165158, MDP0000287109, MDP0000227429, MDP0000261236, MDP0000185802, MDP0000242423, MDP0000306578, MDP0000231774, MDP0000314729, MDP0000262301, MDP0000481097, MDP0000128517, MDP0000251606, MDP0000156016, MDP0000699270, MDP0000828513, MDP0000860226, MDP0000252590, MDP0000928679, MDP0000075705, MDP0000858842,
MDP0000564427, MDP0000824406, MDP0000321763, MDP0000193947, MDP0000135679, MDP0000197021, MDP0000311284, MDP0000348397, MDP0000847579, MDP0000148985, MDP0000139433, MDP0000309673, MDP0000263748, MDP0000698521, MDP0000342898, MDP0000288637, MDP0000174822, MDP0000685661, MDP0000860841, MDP0000845743, MDP0000319369, MDP0000899726, MDP0000214748, MDP0000643975, MDP0000248694,
MDP0000452083, MDP0000308678, MDP0000157606, MDP0000936198, MDP0000231722, MDP0000900422, MDP0000743705, MDP0000449662, MDP0000527667, MDP0000390563, MDP0000124420, MDP0000905763, MDP0000877129, MDP0000156478, MDP0000594112, MDP0000255821, MDP0000176853, MDP0000289668, MDP0000126295, MDP0000290834, MDP0000120500, MDP0000532986, MDP0000296907, MDP0000312090, MDP0000225062,
MDP0000206910, MDP0000299117, MDP0000129839, MDP0000702717, MDP0000226594, MDP0000322504, MDP0000235213, MDP0000273242, MDP0000172893, MDP0000243482, MDP0000233778, MDP0000300854, MDP0000268725, MDP0000295931, MDP0000321447, MDP0000317523, MDP0000165534, MDP0000915138, MDP0000279752, MDP0000361449, MDP0000825981, MDP0000266942, MDP0000252110, MDP0000131397, MDP0000142084,
MDP0000873928, MDP0000286646, MDP0000220523, MDP0000172225, MDP0000455611, MDP0000233347, MDP0000247173, MDP0000178506, MDP0000156854, MDP0000245017, MDP0000119940, MDP0000267905, MDP0000274495, MDP0000288378, MDP0000057960, MDP0000143368, MDP0000933110, MDP0000178319, MDP0000252619, MDP0000695518, MDP0000339332, MDP0000241557, MDP0000138173, MDP0000852747, MDP0000803911,
MDP0000167299, MDP0000178426, MDP0000166471, MDP0000328588, MDP0000216481, MDP0000430897, MDP0000150210, MDP0000167791, MDP0000246812, MDP0000186655, MDP0000197702, MDP0000232058, MDP0000256191, MDP0000265371, MDP0000313984, MDP0000315192, MDP0000302895, MDP0000240404, MDP0000144525, MDP0000193780, MDP0000395870, MDP0000152552, MDP0000272790, MDP0000278349, MDP0000292896,
MDP0000232897, MDP0000789132, MDP0000322627, MDP0000207938, MDP0000254197, MDP0000791617, MDP0000164498, MDP0000836781, MDP0000168033, MDP0000172456, MDP0000610242, MDP0000252421, MDP0000345956, MDP0000282658, MDP0000125011, MDP0000279863, MDP0000169216, MDP0000622728, MDP0000288728, MDP0000300726, MDP0000142308, MDP0000302888, MDP0000269081, MDP0000368495, MDP0000307569,
MDP0000259869, MDP0000281934, MDP0000295841, MDP0000255452, MDP0000287293, MDP0000276361, MDP0000232344, MDP0000152232, MDP0000151379, MDP0000319067, MDP0000147673, MDP0000285880, MDP0000242475, MDP0000537302, MDP0000301503, MDP0000154828, MDP0000304216, MDP0000880181, MDP0000250071, MDP0000813172, MDP0000131218, MDP0000170632, MDP0000143473, MDP0000253143, MDP0000314917,
MDP0000196107, MDP0000143585, MDP0000181178, MDP0000231417, MDP0000754275, MDP0000160803, MDP0000164177, MDP0000184044, MDP0000221160, MDP0000273839, MDP0000226648, MDP0000219565, MDP0000169888, MDP0000309470, MDP0000149867, MDP0000414895, MDP0000123443, MDP0000256593, MDP0000767331, MDP0000942663, MDP0000260981, MDP0000463867, MDP0000136041, MDP0000662304, MDP0000131731,
MDP0000288943, MDP0000196554, MDP0000122554, MDP0000499662, MDP0000128456, MDP0000312875, MDP0000261331, MDP0000230054, MDP0000296681, MDP0000238878, MDP0000231826, MDP0000362852, MDP0000314562, MDP0000921891, MDP0000159783, MDP0000122676, MDP0000295277, MDP0000866489, MDP0000131597, MDP0000932944, MDP0000213813, MDP0000175246, MDP0000141008, MDP0000775188, MDP0000331376,
MDP0000431106, MDP0000232031, MDP0000257001, MDP0000275412, MDP0000327254, MDP0000233758, MDP0000246903, MDP0000543788, MDP0000234914, MDP0000168788, MDP0000147391, MDP0000180633, MDP0000192236, MDP0000308304, MDP0000284488, MDP0000163471, MDP0000147939, MDP0000265418, MDP0000239892, MDP0000121850, MDP0000256086, MDP0000238513, MDP0000286665, MDP0000896725, MDP0000384593,
MDP0000257598, MDP0000238982, MDP0000243953, MDP0000282556, MDP0000214612, MDP0000264603, MDP0000154864, MDP0000305558, MDP0000231452, MDP0000650487, MDP0000308157, MDP0000235621, MDP0000839291, MDP0000747687, MDP0000119818, MDP0000145407, MDP0000478750, MDP0000662999, MDP0000292529, MDP0000314219, MDP0000224484, MDP0000310619, MDP0000131550, MDP0000525094, MDP0000562297,
MDP0000286448, MDP0000292667, MDP0000367830, MDP0000950559, MDP0000189347, MDP0000501447, MDP0000213697, MDP0000383866, MDP0000231468, MDP0000198340, MDP0000150092, MDP0000306169, MDP0000702760, MDP0000135122, MDP0000798169, MDP0000262390, MDP0000249045, MDP0000840152, MDP0000913089, MDP0000794663, MDP0000804510, MDP0000834996, MDP0000095013, MDP0000257522, MDP0000276369,
MDP0000334362, MDP0000201016, MDP0000376407, MDP0000259468, MDP0000283032, MDP0000753675, MDP0000165656, MDP0000943290, MDP0000613143, MDP0000898446, MDP0000783350, MDP0000171380, MDP0000170374, MDP0000218504, MDP0000342935, MDP0000130982, MDP0000164023, MDP0000229008, MDP0000149064, MDP0000244600, MDP0000138059, MDP0000231182, MDP0000212634, MDP0000307243, MDP0000877582,
MDP0000133765, MDP0000770174, MDP0000673414, MDP0000251508, MDP0000156700, MDP0000353826, MDP0000433548, MDP0000339588, MDP0000242825, MDP0000240496, MDP0000237209, MDP0000174946, MDP0000471565, MDP0000311052, MDP0000325406, MDP0000243156, MDP0000621193, MDP0000296971, MDP0000439076, MDP0000183717, MDP0000291608, MDP0000195508, MDP0000305440, MDP0000319624, MDP0000189244,
MDP0000707539, MDP0000137403, MDP0000307780, MDP0000460020, MDP0000165290, MDP0000730194, MDP0000428602, MDP0000198797, MDP0000298446, MDP0000446656, MDP0000846257, MDP0000270449, MDP0000177710, MDP0000910137, MDP0000148024, MDP0000245319, MDP0000804895, MDP0000460119, MDP0000259621, MDP0000280027, MDP0000950137, MDP0000139870, MDP0000780740, MDP0000245421, MDP0000125201,
MDP0000521876, MDP0000361550, MDP0000568623, MDP0000174338, MDP0000123455, MDP0000532005, MDP0000316919, MDP0000511968, MDP0000788631, MDP0000318130, MDP0000707798, MDP0000885154, MDP0000288311, MDP0000231620, MDP0000271372, MDP0000512381, MDP0000241771, MDP0000352442, MDP0000304468, MDP0000293923, MDP0000221498, MDP0000264457, MDP0000316658, MDP0000288619, MDP0000421679,
MDP0000273785, MDP0000153546, MDP0000164181, MDP0000379873, MDP0000366981, MDP0000215811, MDP0000943095, MDP0000216583, MDP0000263166, MDP0000155718, MDP0000240626, MDP0000208718, MDP0000145499, MDP0000478464, MDP0000207160, MDP0000618819, MDP0000944290, MDP0000854831, MDP0000124256, MDP0000320796, MDP0000230104, MDP0000151066, MDP0000622177, MDP0000859609, MDP0000210039,
MDP0000141531, MDP0000719798, MDP0000272421, MDP0000251942, MDP0000186290, MDP0000362001, MDP0000283206, MDP0000533332, MDP0000160216, MDP0000155188, MDP0000174671, MDP0000173149, MDP0000215942, MDP0000153894, MDP0000279102, MDP0000536881, MDP0000148271, MDP0000315197, MDP0000130707, MDP0000239443, MDP0000232683, MDP0000336867, MDP0000295848, MDP0000202957, MDP0000208374,
MDP0000182863, MDP0000225524, MDP0000295598, MDP0000218549, MDP0000151457, MDP0000536365, MDP0000175968, MDP0000191299, MDP0000176447, MDP0000279491, MDP0000219736, MDP0000224489, MDP0000920404, MDP0000132186, MDP0000313744, MDP0000266079, MDP0000250118, MDP0000309902, MDP0000854639, MDP0000292349, MDP0000235400, MDP0000296372, MDP0000235360, MDP0000700452, MDP0000320276,
MDP0000174076, MDP0000204383, MDP0000278819, MDP0000781698, MDP0000280298, MDP0000281120, MDP0000287881, MDP0000818944, MDP0000860951, MDP0000238521, MDP0000156103, MDP0000206763, MDP0000121309, MDP0000171996, MDP0000286774, MDP0000884702, MDP0000818940, MDP0000188214, MDP0000258930, MDP0000280001, MDP0000301813, MDP0000148873, MDP0000291504, MDP0000545042, MDP0000707767,
MDP0000179236, MDP0000403482, MDP0000369910, MDP0000209820, MDP0000480140, MDP0000294628, MDP0000868562, MDP0000290156, MDP0000149531, MDP0000267154, MDP0000191727, MDP0000209470, MDP0000617871, MDP0000254730, MDP0000815644, MDP0000240300, MDP0000271598, MDP0000566593, MDP0000656903, MDP0000156544, MDP0000145401, MDP0000239811, MDP0000202292, MDP0000166913, MDP0000314518,
MDP0000713234, MDP0000313267, MDP0000755512, MDP0000352672, MDP0000196385, MDP0000162515, MDP0000178586, MDP0000786039, MDP0000126972, MDP0000941885, MDP0000271291, MDP0000947222, MDP0000179760, MDP0000309239, MDP0000166087, MDP0000165715, MDP0000141731, MDP0000479186, MDP0000215366, MDP0000359194, MDP0000164430, MDP0000309777, MDP0000310109, MDP0000293395, MDP0000678218,
MDP0000180837, MDP0000750612, MDP0000544512, MDP0000277451, MDP0000264773, MDP0000632685, MDP0000195929, MDP0000311253, MDP0000183676, MDP0000623607, MDP0000784949, MDP0000338690, MDP0000258262, MDP0000171920, MDP0000919269, MDP0000167937, MDP0000322466, MDP0000065975, MDP0000306394, MDP0000917758, MDP0000303749, MDP0000130570, MDP0000597222, MDP0000304729, MDP0000256258,
MDP0000202751, MDP0000141786, MDP0000498039, MDP0000408730, MDP0000121997, MDP0000659511, MDP0000293264, MDP0000441018, MDP0000412954, MDP0000314031, MDP0000275840, MDP0000141409, MDP0000186872, MDP0000300519, MDP0000786226, MDP0000122235, MDP0000854541, MDP0000223058, MDP0000395055, MDP0000262555, MDP0000466353, MDP0000230839, MDP0000230300, MDP0000231671, MDP0000162817,
MDP0000142103, MDP0000127976, MDP0000222013, MDP0000158453, MDP0000316379, MDP0000270739, MDP0000142937, MDP0000187392, MDP0000849489, MDP0000268909, MDP0000275386, MDP0000946378, MDP0000718765, MDP0000199093, MDP0000326720, MDP0000204343, MDP0000232512, MDP0000260541, MDP0000242653, MDP0000205850, MDP0000263882, MDP0000253030, MDP0000875522, MDP0000168658, MDP0000386726,
MDP0000193542, MDP0000320467, MDP0000336864, MDP0000612752, MDP0000386385, MDP0000292604, MDP0000128941, MDP0000309526, MDP0000522009, MDP0000174025, MDP0000780012, MDP0000808066, MDP0000321005, MDP0000136708, MDP0000575440, MDP0000240889, MDP0000204706, MDP0000159239, MDP0000170800, MDP0000215990, MDP0000323050, MDP0000872691, MDP0000582151, MDP0000313374, MDP0000234782

Regulon: MDP0000147009 targets
